Protoheme biosynthesis in Alkalicoccobacillus porphyridii

Class: Porphyrin-containing compound metabolism. Proteins placed by automatic annotation (unreviewed entries).

Member: coproporphyrinogen III oxidase (coproporphyrin-forming) (EC 1.3.3.15). Genes: hemY (FN960_14910, A0A553ZWH0)
  coproporphyrinogen III + 3 O2 = coproporphyrin III + 3 H2O2 [RHEA:43436]
Member: coproporphyrin ferrochelatase (EC 4.99.1.9). Genes: hemH (FN960_14915, A0A553ZWC2)
  Fe-coproporphyrin III + 2 H(+) = coproporphyrin III + Fe(2+) [RHEA:49572]
